Organism: Vanilla planifolia
Source: MapMan bin assignment (PLAZA 5.0)

Genes assigned to this bin (2):
- HPP92_028517
- HPP92_028530

MapMan bin: RNA biosynthesis > RNA polymerase II-dependent transcription > transcription co-activation > MEDIATOR complex > tail module > component MED16
Identifier: 15.3.4.4.3.6
Parent bin: RNA biosynthesis > RNA polymerase II-dependent transcription > transcription co-activation > MEDIATOR complex > tail module
